Organism: Cardamine hirsuta
Source: MapMan bin assignment (PLAZA 5.0)

Dehydrogenase (2):
CARHR153560, CARHR288760

Delta-1-pyrroline-5-carboxylate dehydrogenase (1):
CARHR276310

MapMan bin: Amino acid metabolism > degradation > proline
Identifier: 4.2.3
Parent bin: Amino acid metabolism > degradation
Child terms with annotated genes: Amino acid metabolism > degradation > proline > proline dehydrogenase (2); Amino acid metabolism > degradation > proline > delta-1-pyrroline-5-carboxylate dehydrogenase (1)
